7-cyano-7-deazaguanine biosynthesis in Actinomadura macrotermitis

Class: Purine metabolism. Proteins placed by automatic annotation (unreviewed entries).

Member: 6-carboxytetrahydropterin synthase (EC 4.1.2.50). Genes: ACRB68_16420 (A0A7K0BQY6)
  7,8-dihydroneopterin 3'-triphosphate + H2O = 6-carboxy-5,6,7,8-tetrahydropterin + triphosphate + acetaldehyde + 2 H(+) [RHEA:27966]
